# Mismatch repair - Castanea sativa (European chestnut)
KEGG pathway csaa03430
Organism: Castanea sativa (European chestnut) (Eukaryotes > Plants > Eudicots > Beech family)
The steps and any description are KEGG's general ones. This genome's genes are matched to them by orthology.
Only part of this genome's gene assignments is listed here.
Class: Genetic Information Processing > Replication and repair

## Genes
  142632007: DNA polymerase delta subunit 1 [K02327; EC 2.7.7.7]
  142611370: DNA polymerase delta subunit 2 [K02328]
  142630825: single-strand DNA-binding protein [K03111]
  142637883: DNA polymerase delta subunit 3 [K03504]
  142621173: DNA polymerase delta subunit 4 [K03505]
  142636063: DNA mismatch repair protein MutS2 [K07456]
  142640812: DNA mismatch repair protein MLH1 [K08734]
  142631687: DNA mismatch repair protein MSH2 [K08735]
  142618502: DNA mismatch repair protein MSH3 [K08736]
  142626018: DNA mismatch repair protein MLH3 [K08739]
  142609890: replication protein A 14 kDa subunit B-like [K10740]
  142607832: replication factor C subunit 1 [K10754]
  142618636: replication factor C subunit 3 [K10756]
  142613791: DNA mismatch repair protein PMS2 [K10858]
